Regulon: ORGLA04G0177200 targets (part 4 of 15)
Species: Oryza glaberrima
Database: PlantRegMap

Genes with the motif in their promoter, continued:
EPlOGLG00000033483, EPlOGLG00000033486, EPlOGLG00000033501, EPlOGLG00000033513, EPlOGLG00000033521, EPlOGLG00000033523, EPlOGLG00000033526, EPlOGLG00000033527, EPlOGLG00000033529, EPlOGLG00000033537, EPlOGLG00000033539, EPlOGLG00000033541, EPlOGLG00000033546, EPlOGLG00000033549, EPlOGLG00000033560, EPlOGLG00000033565, EPlOGLG00000033566, EPlOGLG00000033570, EPlOGLG00000033571, EPlOGLG00000033575, EPlOGLG00000033577, EPlOGLG00000033578, EPlOGLG00000033579, EPlOGLG00000033583, EPlOGLG00000033585,
EPlOGLG00000033586, EPlOGLG00000033588, EPlOGLG00000033590, EPlOGLG00000033594, EPlOGLG00000033595, EPlOGLG00000033597, EPlOGLG00000033598, EPlOGLG00000033604, EPlOGLG00000033606, EPlOGLG00000033607, EPlOGLG00000033612, EPlOGLG00000033614, EPlOGLG00000033615, EPlOGLG00000033616, EPlOGLG00000033620, EPlOGLG00000033623, EPlOGLG00000033626, EPlOGLG00000033629, EPlOGLG00000033631, EPlOGLG00000033632, EPlOGLG00000033633, EPlOGLG00000033635, EPlOGLG00000033639, EPlOGLG00000033642, EPlOGLG00000033652,
EPlOGLG00000033653, EPlOGLG00000033654, EPlOGLG00000033655, EPlOGLG00000033656, EPlOGLG00000033657, EPlOGLG00000033661, EPlOGLG00000033664, EPlOGLG00000033677, EPlOGLG00000033678, EPlOGLG00000033686, EPlOGLG00000033690, EPlOGLG00000033696, EPlOGLG00000033701, EPlOGLG00000033707, EPlOGLG00000033710, EPlOGLG00000033712, EPlOGLG00000033714, EPlOGLG00000033715, EPlOGLG00000033718, EPlOGLG00000033719, EPlOGLG00000033721, EPlOGLG00000033737, EPlOGLG00000033738, EPlOGLG00000033741, EPlOGLG00000033743,
EPlOGLG00000033755, EPlOGLG00000033760, EPlOGLG00000033765, EPlOGLG00000033768, EPlOGLG00000033769, EPlOGLG00000033771, EPlOGLG00000033774, EPlOGLG00000033776, EPlOGLG00000033778, EPlOGLG00000033779, EPlOGLG00000033781, EPlOGLG00000033785, EPlOGLG00000033787, EPlOGLG00000033789, EPlOGLG00000033797, EPlOGLG00000033799, EPlOGLG00000033801, EPlOGLG00000033807, EPlOGLG00000033810, EPlOGLG00000033818, EPlOGLG00000033821, EPlOGLG00000033824, EPlOGLG00000033825, EPlOGLG00000033827, EPlOGLG00000033830,
EPlOGLG00000033831, EPlOGLG00000033835, EPlOGLG00000033840, EPlOGLG00000033844, EPlOGLG00000033845, EPlOGLG00000033851, EPlOGLG00000033856, EPlOGLG00000033860, EPlOGLG00000033866, EPlOGLG00000033876, EPlOGLG00000033877, EPlOGLG00000033880, EPlOGLG00000033881, EPlOGLG00000033885, EPlOGLG00000033886, EPlOGLG00000033887, EPlOGLG00000033891, EPlOGLG00000033895, EPlOGLG00000033896, EPlOGLG00000033897, EPlOGLG00000033902, EPlOGLG00000033903, EPlOGLG00000033905, EPlOGLG00000033906, EPlOGLG00000033908,
EPlOGLG00000033916, EPlOGLG00000033921, EPlOGLG00000033925, EPlOGLG00000033927, EPlOGLG00000033928, EPlOGLG00000033930, EPlOGLG00000033932, EPlOGLG00000033935, EPlOGLG00000033936, EPlOGLG00000033940, EPlOGLG00000033943, EPlOGLG00000033944, EPlOGLG00000033945, EPlOGLG00000033948, EPlOGLG00000033950, EPlOGLG00000033951, EPlOGLG00000033959, EPlOGLG00000033961, EPlOGLG00000033967, EPlOGLG00000033972, EPlOGLG00000033974, EPlOGLG00000033977, EPlOGLG00000033979, EPlOGLG00000033982, EPlOGLG00000033987,
EPlOGLG00000033995, EPlOGLG00000033996, EPlOGLG00000034002, EPlOGLG00000034003, EPlOGLG00000034012, EPlOGLG00000034015, EPlOGLG00000034017, EPlOGLG00000034018, EPlOGLG00000034021, EPlOGLG00000034022, EPlOGLG00000034023, EPlOGLG00000034026, EPlOGLG00000034028, EPlOGLG00000034030, EPlOGLG00000034034, EPlOGLG00000034039, EPlOGLG00000034040, EPlOGLG00000034041, EPlOGLG00000034042, EPlOGLG00000034046, EPlOGLG00000034047, EPlOGLG00000034051, EPlOGLG00000034058, EPlOGLG00000034059, EPlOGLG00000034060,
EPlOGLG00000034061, EPlOGLG00000034062, EPlOGLG00000034063, EPlOGLG00000034064, EPlOGLG00000034065, EPlOGLG00000034066, EPlOGLG00000034067, EPlOGLG00000034068, EPlOGLG00000034071, EPlOGLG00000034072, EPlOGLG00000034076, EPlOGLG00000034077, EPlOGLG00000034078, EPlOGLG00000034079, EPlOGLG00000034080, EPlOGLG00000034083, EPlOGLG00000034089, EPlOGLG00000034092, EPlOGLG00000034093, EPlOGLG00000034094, EPlOGLG00000034096, EPlOGLG00000034099, EPlOGLG00000034100, EPlOGLG00000034111, EPlOGLG00000034116,
EPlOGLG00000034123, EPlOGLG00000034129, EPlOGLG00000034134, EPlOGLG00000034136, EPlOGLG00000034137, EPlOGLG00000034139, EPlOGLG00000034141, EPlOGLG00000034143, EPlOGLG00000034145, EPlOGLG00000034150, EPlOGLG00000034156, EPlOGLG00000034158, EPlOGLG00000034163, EPlOGLG00000034168, EPlOGLG00000034169, EPlOGLG00000034171, EPlOGLG00000034176, EPlOGLG00000034178, EPlOGLG00000034179, EPlOGLG00000034184, EPlOGLG00000034189, EPlOGLG00000034190, EPlOGLG00000034191, EPlOGLG00000034195, EPlOGLG00000034200,
EPlOGLG00000034201, EPlOGLG00000034202, EPlOGLG00000034203, EPlOGLG00000034206, EPlOGLG00000034208, EPlOGLG00000034214, EPlOGLG00000034217, EPlOGLG00000034220, EPlOGLG00000034221, EPlOGLG00000034225, EPlOGLG00000034227, EPlOGLG00000034233, EPlOGLG00000034234, EPlOGLG00000034238, EPlOGLG00000034239, EPlOGLG00000034240, EPlOGLG00000034243, EPlOGLG00000034251, EPlOGLG00000034252, EPlOGLG00000034255, EPlOGLG00000034256, EPlOGLG00000034261, EPlOGLG00000034264, EPlOGLG00000034272, EPlOGLG00000034274,
EPlOGLG00000034275, EPlOGLG00000034278, EPlOGLG00000034279, EPlOGLG00000034280, EPlOGLG00000034282, EPlOGLG00000034284, EPlOGLG00000034285, EPlOGLG00000034286, EPlOGLG00000034287, EPlOGLG00000034293, EPlOGLG00000034294, EPlOGLG00000034297, EPlOGLG00000034298, EPlOGLG00000034305, EPlOGLG00000034309, EPlOGLG00000034310, EPlOGLG00000034313, EPlOGLG00000034320, EPlOGLG00000034326, EPlOGLG00000034327, EPlOGLG00000034328, EPlOGLG00000034334, EPlOGLG00000034337, EPlOGLG00000034339, EPlOGLG00000034340,
EPlOGLG00000034342, EPlOGLG00000034343, EPlOGLG00000034346, EPlOGLG00000034355, EPlOGLG00000034358, EPlOGLG00000034360, EPlOGLG00000034362, EPlOGLG00000034367, EPlOGLG00000034371, EPlOGLG00000034372, EPlOGLG00000034379, EPlOGLG00000034387, EPlOGLG00000034398, EPlOGLG00000034401, EPlOGLG00000034402, EPlOGLG00000034406, EPlOGLG00000034407, EPlOGLG00000034408, EPlOGLG00000034412, EPlOGLG00000034413, EPlOGLG00000034423, EPlOGLG00000034424, EPlOGLG00000034427, EPlOGLG00000034428, EPlOGLG00000034429,
EPlOGLG00000034431, EPlOGLG00000034432, EPlOGLG00000034436, EPlOGLG00000034438, EPlOGLG00000034442, EPlOGLG00000034444, EPlOGLG00000034445, EPlOGLG00000034450, EPlOGLG00000034453, EPlOGLG00000034454, EPlOGLG00000034458, EPlOGLG00000034462, EPlOGLG00000034463, EPlOGLG00000034464, EPlOGLG00000034468, EPlOGLG00000034469, EPlOGLG00000034471, EPlOGLG00000034472, EPlOGLG00000034473, EPlOGLG00000034474, EPlOGLG00000034475, EPlOGLG00000034484, EPlOGLG00000034485, EPlOGLG00000034486, EPlOGLG00000034490,
EPlOGLG00000034492, EPlOGLG00000034495, EPlOGLG00000034498, EPlOGLG00000034502, EPlOGLG00000034503, EPlOGLG00000034511, EPlOGLG00000034515, EPlOGLG00000034519, EPlOGLG00000034520, EPlOGLG00000034522, EPlOGLG00000034524, EPlOGLG00000034526, EPlOGLG00000034528, EPlOGLG00000034529, EPlOGLG00000034532, EPlOGLG00000034537, EPlOGLG00000034542, EPlOGLG00000034544, EPlOGLG00000034550, EPlOGLG00000034558, EPlOGLG00000034559, EPlOGLG00000034560, EPlOGLG00000034561, EPlOGLG00000034562, EPlOGLG00000034563,
EPlOGLG00000034567, EPlOGLG00000034569, EPlOGLG00000034570, EPlOGLG00000034572, EPlOGLG00000034573, EPlOGLG00000034580, EPlOGLG00000034581, EPlOGLG00000034582, EPlOGLG00000034587, EPlOGLG00000034592, EPlOGLG00000034593, EPlOGLG00000034597, EPlOGLG00000034599, EPlOGLG00000034607, EPlOGLG00000034611, EPlOGLG00000034614, EPlOGLG00000034623, EPlOGLG00000034633, EPlOGLG00000034636, EPlOGLG00000034638, EPlOGLG00000034670, EPlOGLG00000034683, EPlOGLG00000034687, EPlOGLG00000034697, EPlOGLG00000034702,
EPlOGLG00000034707, EPlOGLG00000034733, EPlOGLG00000034756, EPlOGLG00000034768, EPlOGLG00000034785, EPlOGLG00000034796, EPlOGLG00000034812, EPlOGLG00000034838, EPlOGLG00000034839, EPlOGLG00000034859, EPlOGLG00000034860, EPlOGLG00000034872, EPlOGLG00000034873, EPlOGLG00000034874, EPlOGLG00000034895, EPlOGLG00000034901, EPlOGLG00000034911, EPlOGLG00000034915, EPlOGLG00000034918, EPlOGLG00000034927, EPlOGLG00000034939, EPlOGLG00000034960, EPlOGLG00000034978, EPlOGLG00000034996, EPlOGLG00000035002,
EPlOGLG00000035015, EPlOGLG00000035016, EPlOGLG00000035021, EPlOGLG00000035024, EPlOGLG00000035028, EPlOGLG00000035037, EPlOGLG00000035048, EPlOGLG00000035052, EPlOGLG00000035056, EPlOGLG00000035063, EPlOGLG00000035064, EPlOGLG00000035077, EPlOGLG00000035079, EPlOGLG00000035088, EPlOGLG00000035146, EPlOGLG00000035181, EPlOGLG00000035197, EPlOGLG00000035203, EPlOGLG00000035218, EPlOGLG00000035232, EPlOGLG00000035234, EPlOGLG00000035250, EPlOGLG00000035254, EPlOGLG00000035257, EPlOGLG00000035264,
EPlOGLG00000035286, EPlOGLG00000035305, EPlOGLG00000035313, EPlOGLG00000035315, EPlOGLG00000035340, EPlOGLG00000035343, EPlOGLG00000035345, EPlOGLG00000035351, EPlOGLG00000035352, EPlOGLG00000035355, EPlOGLG00000035376, EPlOGLG00000035423, EPlOGLG00000035434, EPlOGLG00000035442, EPlOGLG00000035458, EPlOGLG00000035463, EPlOGLG00000035470, EPlOGLG00000035472, EPlOGLG00000035473, EPlOGLG00000035474, EPlOGLG00000035484, EPlOGLG00000035491, EPlOGLG00000035493, EPlOGLG00000035498, EPlOGLG00000035499,
EPlOGLG00000035500, EPlOGLG00000035501, EPlOGLG00000035503, EPlOGLG00000035506, EPlOGLG00000035507, EPlOGLG00000035514, EPlOGLG00000035519, EPlOGLG00000035520, EPlOGLG00000035521, EPlOGLG00000035530, EPlOGLG00000035533, EPlOGLG00000035549, EPlOGLG00000035551, EPlOGLG00000035556, EPlOGLG00000035559, EPlOGLG00000035565, EPlOGLG00000035573, EPlOGLG00000035575, EPlOGLG00000035585, EPlOGLG00000035590, EPlOGLG00000035609, EPlOGLG00000035612, EPlOGLG00000035613, EPlOGLG00000035614, EPlOGLG00000035617,
EPlOGLG00000035625, EPlOGLG00000035629, EPlOGLG00000035631, EPlOGLG00000035636, EPlOGLG00000035643, EPlOGLG00000035647, EPlOGLG00000035651, EPlOGLG00000035652, EPlOGLG00000035656, EPlOGLG00000035690, EPlOGLG00000035691, EPlOGLG00000035707, EPlOGLG00000035708, EPlOGLG00000035719, EPlOGLG00000035726, EPlOGLG00000035748, EPlOGLG00000035795, EPlOGLG00000035808, EPlOGLG00000035814, EPlOGLG00000035817, EPlOGLG00000035826, EPlOGLG00000035832, EPlOGLG00000035838, EPlOGLG00000035843, EPlOGLG00000035844,
EPlOGLG00000035845, EPlOGLG00000035846, EPlOGLG00000035847, EPlOGLG00000035848, EPlOGLG00000035849, EPlOGLG00000035850, EPlOGLG00000035851, EPlOGLG00000035852, EPlOGLG00000035856, EPlOGLG00000035858, EPlOGLG00000035860, EPlOGLG00000035862, EPlOGLG00000035863, EPlOGLG00000035865, EPlOGLG00000035867, EPlOGLG00000035869, EPlOGLG00000035873, EPlOGLG00000035875, EPlOGLG00000035876, EPlOGLG00000035880, EPlOGLG00000035881, EPlOGLG00000035887, EPlOGLG00000035889, EPlOGLG00000035892, EPlOGLG00000035893,
EPlOGLG00000035895, EPlOGLG00000035897, EPlOGLG00000035898, EPlOGLG00000035900, EPlOGLG00000035903, EPlOGLG00000035915, EPlOGLG00000035917, EPlOGLG00000035921, EPlOGLG00000035928, EPlOGLG00000035931, EPlOGLG00000035935, EPlOGLG00000035951, EPlOGLG00000035970, EPlOGLG00000035980, EPlOGLG00000035988, EPlOGLG00000036003, EPlOGLG00000036004, EPlOGLG00000036005, EPlOGLG00000036011, EPlOGLG00000036031, EPlOGLG00000036043, EPlOGLG00000036053, EPlOGLG00000036064, EPlOGLG00000036068, EPlOGLG00000036073,
EPlOGLG00000036074, EPlOGLG00000036075, EPlOGLG00000036079, EPlOGLG00000036107, EPlOGLG00000036119, EPlOGLG00000036123, EPlOGLG00000036125, EPlOGLG00000036140, EPlOGLG00000036141, EPlOGLG00000036142, EPlOGLG00000036143, EPlOGLG00000036144, EPlOGLG00000036146, EPlOGLG00000036147, EPlOGLG00000036148, EPlOGLG00000036149, EPlOGLG00000036150, EPlOGLG00000036151, EPlOGLG00000036153, EPlOGLG00000036156, EPlOGLG00000036158, EPlOGLG00000036159, EPlOGLG00000036160, EPlOGLG00000036171, EPlOGLG00000036173,
EPlOGLG00000036174, EPlOGLG00000036209, EPlOGLG00000036215, EPlOGLG00000036225, EPlOGLG00000036237, EPlOGLG00000036247, EPlOGLG00000036294, EPlOGLG00000036296, EPlOGLG00000036310, EPlOGLG00000036328, EPlOGLG00000036331, EPlOGLG00000036335, EPlOGLG00000036343, EPlOGLG00000036349, EPlOGLG00000036353, EPlOGLG00000036359, EPlOGLG00000036371, EPlOGLG00000036386, EPlOGLG00000036396, EPlOGLG00000036412, EPlOGLG00000036414, EPlOGLG00000036415, EPlOGLG00000036421, EPlOGLG00000036426, EPlOGLG00000036429,
EPlOGLG00000036454, EPlOGLG00000036462, EPlOGLG00000036468, EPlOGLG00000036470, EPlOGLG00000036471, EPlOGLG00000036474, EPlOGLG00000036475, EPlOGLG00000036476, EPlOGLG00000036480, EPlOGLG00000036531, EPlOGLG00000036536, EPlOGLG00000036537, EPlOGLG00000036541, EPlOGLG00000036560, EPlOGLG00000036561, EPlOGLG00000036570, EPlOGLG00000036573, EPlOGLG00000036617, EPlOGLG00000036645, EPlOGLG00000036677, EPlOGLG00000036698, EPlOGLG00000036705, EPlOGLG00000036708, EPlOGLG00000036717, EPlOGLG00000036726,
EPlOGLG00000036753, EPlOGLG00000036769, EPlOGLG00000036793, EPlOGLG00000036794, EPlOGLG00000036809, EPlOGLG00000036817, EPlOGLG00000036835, EPlOGLG00000036863, EPlOGLG00000036872, EPlOGLG00000036892, EPlOGLG00000036893, EPlOGLG00000036899, EPlOGLG00000036912, EPlOGLG00000036915, EPlOGLG00000036923, EPlOGLG00000036935, EPlOGLG00000036947, EPlOGLG00000036949, EPlOGLG00000036978, EPlOGLG00000037005, EPlOGLG00000037052, EPlOGLG00000037078, EPlOGLG00000037088, EPlOGLG00000037091, EPlOGLG00000037109,
EPlOGLG00000037113, EPlOGLG00000037134, EPlOGLG00000037136, EPlOGLG00000037138, EPlOGLG00000037147, EPlOGLG00000037163, EPlOGLG00000037171, EPlOGLG00000037176, EPlOGLG00000037177, EPlOGLG00000037179, EPlOGLG00000037197, EPlOGLG00000037198, EPlOGLG00000037203, EPlOGLG00000037217, EPlOGLG00000037261, EPlOGLG00000037274, EPlOGLG00000037276, EPlOGLG00000037280, EPlOGLG00000037285, EPlOGLG00000037289, EPlOGLG00000037306, EPlOGLG00000037311, EPlOGLG00000037363, EPlOGLG00000037371, EPlOGLG00000037393,
EPlOGLG00000037396, EPlOGLG00000037399, EPlOGLG00000037416, EPlOGLG00000037420, EPlOGLG00000037468, EPlOGLG00000037469, EPlOGLG00000037479, EPlOGLG00000037486, EPlOGLG00000037490, EPlOGLG00000037500, EPlOGLG00000037501, EPlOGLG00000037537, EPlOGLG00000037538, EPlOGLG00000037539, EPlOGLG00000037541, EPlOGLG00000037553, EPlOGLG00000037562, EPlOGLG00000037577, EPlOGLG00000037583, EPlOGLG00000037588, EPlOGLG00000037593, EPlOGLG00000037605, EPlOGLG00000037613, EPlOGLG00000037621, EPlOGLG00000037631,
EPlOGLG00000037632, EPlOGLG00000037638, EPlOGLG00000037645, EPlOGLG00000037650, EPlOGLG00000037655, EPlOGLG00000037656, EPlOGLG00000037663, EPlOGLG00000037680, EPlOGLG00000037687, EPlOGLG00000037693, EPlOGLG00000037711, EPlOGLG00000037751, EPlOGLG00000037800, EPlOGLG00000037825, EPlOGLG00000037853, EPlOGLG00000037886, EPlOGLG00000037908, EPlOGLG00000037909, EPlOGLG00000037911, EPlOGLG00000037918, EPlOGLG00000037923, EPlOGLG00000037925, EPlOGLG00000037935, EPlOGLG00000037948, EPlOGLG00000037966,
EPlOGLG00000037990, EPlOGLG00000038018, EPlOGLG00000038030, EPlOGLG00000038031, EPlOGLG00000038033, EPlOGLG00000038086, EPlOGLG00000038087, EPlOGLG00000038101, EPlOGLG00000038133, EPlOGLG00000038139, EPlOGLG00000038142, EPlOGLG00000038150, EPlOGLG00000038156, EPlOGLG00000038157, EPlOGLG00000038158, EPlOGLG00000038161, EPlOGLG00000038162, EPlOGLG00000038163, EPlOGLG00000038164, EPlOGLG00000038166, EPlOGLG00000038167, EPlOGLG00000038168, EPlOGLG00000038169, EPlOGLG00000038171, EPlOGLG00000038172,
EPlOGLG00000038174, EPlOGLG00000038175, EPlOGLG00000038176, EPlOGLG00000038179, EPlOGLG00000038184, EPlOGLG00000038187, EPlOGLG00000038191, EPlOGLG00000038192, EPlOGLG00000038193, EPlOGLG00000038197, EPlOGLG00000038198, EPlOGLG00000038206, EPlOGLG00000038207, EPlOGLG00000038208, EPlOGLG00000038211, EPlOGLG00000038227, EPlOGLG00000038235, EPlOGLG00000038236, EPlOGLG00000038241, EPlOGLG00000038250, EPlOGLG00000038261, EPlOGLG00000038284, EPlOGLG00000038290, EPlOGLG00000038297, EPlOGLG00000038305,
EPlOGLG00000038353, EPlOGLG00000038373, EPlOGLG00000038382, EPlOGLG00000038414, EPlOGLG00000038447, EPlOGLG00000038449, EPlOGLG00000038452, EPlOGLG00000038456, EPlOGLG00000038489, EPlOGLG00000038503, EPlOGLG00000038505, EPlOGLG00000038507, EPlOGLG00000038508, EPlOGLG00000038509, EPlOGLG00000038516, EPlOGLG00000038521, EPlOGLG00000038524, EPlOGLG00000038529, EPlOGLG00000038541, EPlOGLG00000038561, EPlOGLG00000038572, EPlOGLG00000038582, EPlOGLG00000038586, EPlOGLG00000038587, EPlOGLG00000038589,
EPlOGLG00000038635, EPlOGLG00000038644, EPlOGLG00000038645, EPlOGLG00000038649, EPlOGLG00000038650, EPlOGLG00000038651, EPlOGLG00000038652, EPlOGLG00000038653, EPlOGLG00000038654, EPlOGLG00000038655, EPlOGLG00000038656, EPlOGLG00000038657, EPlOGLG00000038659, EPlOGLG00000038661, EPlOGLG00000038662, EPlOGLG00000038663, EPlOGLG00000038675, EPlOGLG00000038678, EPlOGLG00000038687, EPlOGLG00000038693, EPlOGLG00000038716, EPlOGLG00000038724, EPlOGLG00000038747, EPlOGLG00000038758, EPlOGLG00000038783,
EPlOGLG00000038790, EPlOGLG00000038834, EPlOGLG00000038846, EPlOGLG00000038849, EPlOGLG00000038858, EPlOGLG00000038880, EPlOGLG00000038894, EPlOGLG00000038897, EPlOGLG00000038900, EPlOGLG00000038906, EPlOGLG00000038914, EPlOGLG00000038921, EPlOGLG00000038924, EPlOGLG00000038929, EPlOGLG00000038932, EPlOGLG00000038935, EPlOGLG00000038948, EPlOGLG00000038958, EPlOGLG00000038962, EPlOGLG00000038965, EPlOGLG00000038970, EPlOGLG00000038978, EPlOGLG00000038989, EPlOGLG00000039007, EPlOGLG00000039066,
EPlOGLG00000039109, EPlOGLG00000039129, EPlOGLG00000039186, EPlOGLG00000039190, EPlOGLG00000039206, EPlOGLG00000039213, EPlOGLG00000039223, EPlOGLG00000039238, EPlOGLG00000039240, EPlOGLG00000039261, EPlOGLG00000039269, EPlOGLG00000039272, EPlOGLG00000039274, EPlOGLG00000039275, EPlOGLG00000039284, EPlOGLG00000039291, EPlOGLG00000039318, EPlOGLG00000039327, EPlOGLG00000039332, EPlOGLG00000039356, EPlOGLG00000039361, EPlOGLG00000039366, EPlOGLG00000039367, EPlOGLG00000039374, EPlOGLG00000039380,
EPlOGLG00000039389, EPlOGLG00000039434, EPlOGLG00000039443, EPlOGLG00000039448, EPlOGLG00000039471, EPlOGLG00000039480, EPlOGLG00000039492, EPlOGLG00000039497, EPlOGLG00000039511, EPlOGLG00000039521, EPlOGLG00000039522, EPlOGLG00000039535, EPlOGLG00000039559, EPlOGLG00000039565, EPlOGLG00000039566, EPlOGLG00000039568, EPlOGLG00000039575, EPlOGLG00000039589, EPlOGLG00000039592, EPlOGLG00000039595, EPlOGLG00000039608, EPlOGLG00000039612, EPlOGLG00000039614, EPlOGLG00000039624, EPlOGLG00000039646,
EPlOGLG00000039665, EPlOGLG00000039669, EPlOGLG00000039708, EPlOGLG00000039713, EPlOGLG00000039720, EPlOGLG00000039721, EPlOGLG00000039752, EPlOGLG00000039760, EPlOGLG00000039788, EPlOGLG00000039789, EPlOGLG00000039792, EPlOGLG00000039798, EPlOGLG00000039819, EPlOGLG00000039833, EPlOGLG00000039841, EPlOGLG00000039847, EPlOGLG00000039848, EPlOGLG00000039852, EPlOGLG00000039854, EPlOGLG00000039873, EPlOGLG00000039879, EPlOGLG00000039880, EPlOGLG00000039887, EPlOGLG00000039912, EPlOGLG00000039936,
EPlOGLG00000039958, EPlOGLG00000039963, EPlOGLG00000039974, EPlOGLG00000040003, EPlOGLG00000040007, EPlOGLG00000040014, EPlOGLG00000040017, EPlOGLG00000040029, EPlOGLG00000040031, EPlOGLG00000040042, EPlOGLG00000040045, EPlOGLG00000040052, EPlOGLG00000040062, EPlOGLG00000040069, EPlOGLG00000040077, EPlOGLG00000040081, EPlOGLG00000040098, EPlOGLG00000040133, EPlOGLG00000040151, EPlOGLG00000040152, EPlOGLG00000040153, EPlOGLG00000040162, EPlOGLG00000040202, EPlOGLG00000040220, EPlOGLG00000040227,
EPlOGLG00000040228, EPlOGLG00000040244, EPlOGLG00000040249, EPlOGLG00000040254, EPlOGLG00000040255, EPlOGLG00000040258, EPlOGLG00000040312, EPlOGLG00000040326, EPlOGLG00000040332, EPlOGLG00000040335, EPlOGLG00000040345, EPlOGLG00000040349, EPlOGLG00000040354, EPlOGLG00000040357, EPlOGLG00000040359, EPlOGLG00000040381, EPlOGLG00000040382, EPlOGLG00000040383, EPlOGLG00000040389, EPlOGLG00000040406, EPlOGLG00000040410, EPlOGLG00000040417, EPlOGLG00000040418, EPlOGLG00000040425, EPlOGLG00000040428,
EPlOGLG00000040432, EPlOGLG00000040447, EPlOGLG00000040454, EPlOGLG00000040463, EPlOGLG00000040481, EPlOGLG00000040486, EPlOGLG00000040507, EPlOGLG00000040512, EPlOGLG00000040540, EPlOGLG00000040576, EPlOGLG00000040583, EPlOGLG00000040586, EPlOGLG00000040588, EPlOGLG00000040601, EPlOGLG00000040607, EPlOGLG00000040609, EPlOGLG00000040611, EPlOGLG00000040613, EPlOGLG00000040625, EPlOGLG00000040634, EPlOGLG00000040638, EPlOGLG00000040656, EPlOGLG00000040661, EPlOGLG00000040671, EPlOGLG00000040682,
EPlOGLG00000040685, EPlOGLG00000040689, EPlOGLG00000040691, EPlOGLG00000040695, EPlOGLG00000040696, EPlOGLG00000040697, EPlOGLG00000040698, EPlOGLG00000040699, EPlOGLG00000040706, EPlOGLG00000040709, EPlOGLG00000040719, EPlOGLG00000040720, EPlOGLG00000040722, EPlOGLG00000040726, EPlOGLG00000040727, EPlOGLG00000040749, EPlOGLG00000040752, EPlOGLG00000040806, EPlOGLG00000040813, EPlOGLG00000040816, EPlOGLG00000040821, EPlOGLG00000040833, EPlOGLG00000040836, EPlOGLG00000040842, EPlOGLG00000040864,
EPlOGLG00000040867, EPlOGLG00000040879, EPlOGLG00000040907, EPlOGLG00000040910, EPlOGLG00000040911, EPlOGLG00000040919, EPlOGLG00000040922, EPlOGLG00000040924, EPlOGLG00000040939, EPlOGLG00000040941, EPlOGLG00000040943, EPlOGLG00000040952, EPlOGLG00000040954, EPlOGLG00000040957, EPlOGLG00000040964, EPlOGLG00000040969, EPlOGLG00000040971, EPlOGLG00000040973, EPlOGLG00000040975, EPlOGLG00000040976, EPlOGLG00000040980, EPlOGLG00000040982, EPlOGLG00000040986, EPlOGLG00000040989, EPlOGLG00000040995,
EPlOGLG00000040997, EPlOGLG00000041001, EPlOGLG00000041002, EPlOGLG00000041003, EPlOGLG00000041007, EPlOGLG00000041011, EPlOGLG00000041013, EPlOGLG00000041016, EPlOGLG00000041017, EPlOGLG00000041020, EPlOGLG00000041022, EPlOGLG00000041024, EPlOGLG00000041025, EPlOGLG00000041028, EPlOGLG00000041029, EPlOGLG00000041030, EPlOGLG00000041031, EPlOGLG00000041035, EPlOGLG00000041040, EPlOGLG00000041041, EPlOGLG00000041044, EPlOGLG00000041045, EPlOGLG00000041047, EPlOGLG00000041054, EPlOGLG00000041055,
EPlOGLG00000041063, EPlOGLG00000041068, EPlOGLG00000041071, EPlOGLG00000041075, EPlOGLG00000041077, EPlOGLG00000041082, EPlOGLG00000041083, EPlOGLG00000041087, EPlOGLG00000041096, EPlOGLG00000041100, EPlOGLG00000041103, EPlOGLG00000041104, EPlOGLG00000041106, EPlOGLG00000041122, EPlOGLG00000041133, EPlOGLG00000041139, EPlOGLG00000041143, EPlOGLG00000041170, EPlOGLG00000041173, EPlOGLG00000041180, G15, G27-6, LSM8, MCM7, MED20,
MENG, MLO, Ogl11g0018M24_2, Ogl11g0039H06_13, Ogl11g0039H06_23, Ogl11g0041H03_3, Ogl12g0016G16_14, Ogl12g0016G16_8, Ogl12g0021P10_5, Ogl12g0041P16_9, Ogla0085P19.24, ORGLA01G0000200, ORGLA01G0000300, ORGLA01G0000500, ORGLA01G0000700, ORGLA01G0000800, ORGLA01G0000900, ORGLA01G0001200, ORGLA01G0001400, ORGLA01G0001500, ORGLA01G0001600, ORGLA01G0001700, ORGLA01G0001900, ORGLA01G0002100, ORGLA01G0002500,
ORGLA01G0002800, ORGLA01G0002900, ORGLA01G0003000, ORGLA01G0003300, ORGLA01G0003400, ORGLA01G0003500, ORGLA01G0003800, ORGLA01G0003900, ORGLA01G0004100, ORGLA01G0004300, ORGLA01G0004400, ORGLA01G0004500, ORGLA01G0004800, ORGLA01G0005000, ORGLA01G0005100, ORGLA01G0005200, ORGLA01G0005600, ORGLA01G0005700, ORGLA01G0005900, ORGLA01G0006000, ORGLA01G0006400, ORGLA01G0006500, ORGLA01G0006600, ORGLA01G0006800, ORGLA01G0007100,
ORGLA01G0007200, ORGLA01G0007300, ORGLA01G0007700, ORGLA01G0007800, ORGLA01G0008000, ORGLA01G0008100, ORGLA01G0008300, ORGLA01G0008400, ORGLA01G0008800, ORGLA01G0009000, ORGLA01G0009800, ORGLA01G0009900, ORGLA01G0010000, ORGLA01G0010500, ORGLA01G0010700, ORGLA01G0011100, ORGLA01G0011400, ORGLA01G0011500, ORGLA01G0011700, ORGLA01G0011800, ORGLA01G0011900, ORGLA01G0012000, ORGLA01G0012100, ORGLA01G0012200, ORGLA01G0012400,
ORGLA01G0012600, ORGLA01G0012800, ORGLA01G0013100, ORGLA01G0013200, ORGLA01G0013300, ORGLA01G0013600, ORGLA01G0013700, ORGLA01G0013800, ORGLA01G0013900, ORGLA01G0014200, ORGLA01G0014300, ORGLA01G0014700, ORGLA01G0015100, ORGLA01G0015300, ORGLA01G0015500, ORGLA01G0015600, ORGLA01G0015800, ORGLA01G0015900, ORGLA01G0016000, ORGLA01G0016200, ORGLA01G0016300, ORGLA01G0016400, ORGLA01G0016700, ORGLA01G0016800, ORGLA01G0016900,
ORGLA01G0017100, ORGLA01G0017200, ORGLA01G0017500, ORGLA01G0017600, ORGLA01G0017800, ORGLA01G0018300, ORGLA01G0018400, ORGLA01G0018700, ORGLA01G0019000, ORGLA01G0019100, ORGLA01G0019500, ORGLA01G0019600, ORGLA01G0019800, ORGLA01G0020200, ORGLA01G0020300, ORGLA01G0020400, ORGLA01G0020500, ORGLA01G0020900, ORGLA01G0021100, ORGLA01G0021600, ORGLA01G0021800, ORGLA01G0022100, ORGLA01G0022200, ORGLA01G0022300, ORGLA01G0022600,
ORGLA01G0022700, ORGLA01G0022800, ORGLA01G0022900, ORGLA01G0023000, ORGLA01G0023100, ORGLA01G0023200, ORGLA01G0023300, ORGLA01G0023400, ORGLA01G0023700, ORGLA01G0023800, ORGLA01G0024000, ORGLA01G0024200, ORGLA01G0024300, ORGLA01G0024400, ORGLA01G0024800, ORGLA01G0024900, ORGLA01G0025100, ORGLA01G0025200, ORGLA01G0025400, ORGLA01G0025500, ORGLA01G0025600, ORGLA01G0025900, ORGLA01G0026000, ORGLA01G0026100, ORGLA01G0026200,
ORGLA01G0026300, ORGLA01G0026500, ORGLA01G0026600, ORGLA01G0026800, ORGLA01G0026900, ORGLA01G0027000, ORGLA01G0027500, ORGLA01G0027600, ORGLA01G0027800, ORGLA01G0027900, ORGLA01G0028600, ORGLA01G0028700, ORGLA01G0028800, ORGLA01G0028900, ORGLA01G0029000, ORGLA01G0029100, ORGLA01G0029200, ORGLA01G0029500, ORGLA01G0029700, ORGLA01G0029800, ORGLA01G0029900, ORGLA01G0030100, ORGLA01G0030200, ORGLA01G0030300, ORGLA01G0030400,
ORGLA01G0030500, ORGLA01G0030600, ORGLA01G0030800, ORGLA01G0031700, ORGLA01G0031800, ORGLA01G0031900, ORGLA01G0032100, ORGLA01G0032200, ORGLA01G0032400, ORGLA01G0032500, ORGLA01G0032600, ORGLA01G0032700, ORGLA01G0032800, ORGLA01G0032900, ORGLA01G0033000, ORGLA01G0033100, ORGLA01G0033200, ORGLA01G0033300, ORGLA01G0033400, ORGLA01G0033500, ORGLA01G0033600, ORGLA01G0033800, ORGLA01G0034100, ORGLA01G0034200, ORGLA01G0034300,
ORGLA01G0034500, ORGLA01G0034600, ORGLA01G0034800, ORGLA01G0035900, ORGLA01G0036100, ORGLA01G0036200, ORGLA01G0036400, ORGLA01G0036600, ORGLA01G0036700, ORGLA01G0036800, ORGLA01G0036900, ORGLA01G0037000, ORGLA01G0037100, ORGLA01G0037200, ORGLA01G0037300, ORGLA01G0037600, ORGLA01G0038000, ORGLA01G0038300, ORGLA01G0038500, ORGLA01G0038600, ORGLA01G0038800, ORGLA01G0039000, ORGLA01G0039200, ORGLA01G0039400, ORGLA01G0039500,
ORGLA01G0039800, ORGLA01G0040200, ORGLA01G0040400, ORGLA01G0040500, ORGLA01G0040600, ORGLA01G0040900, ORGLA01G0041000, ORGLA01G0041100, ORGLA01G0041300, ORGLA01G0041500, ORGLA01G0041600, ORGLA01G0041800, ORGLA01G0041900, ORGLA01G0042200, ORGLA01G0042300, ORGLA01G0042400, ORGLA01G0042500, ORGLA01G0042600, ORGLA01G0042900, ORGLA01G0043000, ORGLA01G0043100, ORGLA01G0043500, ORGLA01G0043600, ORGLA01G0043700, ORGLA01G0043800
